Solute transport > carrier-mediated transport > MFS superfamily > OCT family > organic cation transporter (OCT)
Eragrostis curvula, MapMan bin assignment (PLAZA 5.0)

Identifier: 24.2.2.3.2
Parent bin: Solute transport > carrier-mediated transport > MFS superfamily > OCT family

Genes assigned to this bin (8):
EJB05_56475 EJB05_06285 EJB05_18153 EJB05_37673 EJB05_06270 EJB05_11693 EJB05_39769 EJB05_11686
